MapMan bin: Amino acid metabolism > biosynthesis > aspartate family > aspartate-derived amino acids > bifunctional homoserine dehydrogenase and aspartate kinase
Species: Chara braunii
Database: MapMan bin assignment (PLAZA 5.0)
Identifier: 4.1.2.2.4
Parent bin: Amino acid metabolism > biosynthesis > aspartate family > aspartate-derived amino acids

Genes assigned to this bin (1):
- CBR_g26412
